Protein modification > targeting peptide maturation > endomembrane system
Phyllostachys edulis, MapMan bin assignment (PLAZA 5.0)

Identifier: 18.11.1
Parent bin: Protein modification > targeting peptide maturation
Child terms with annotated genes: Protein modification > targeting peptide maturation > endomembrane system > SPC endoplasmic signal peptidase complex (21); Protein modification > targeting peptide maturation > endomembrane system > site-1 protease (S1P) (2); Protein modification > targeting peptide maturation > endomembrane system > site-2 protease (S2P) (1); Protein modification > targeting peptide maturation > endomembrane system > signal peptidase (SPP) (16); Protein modification > targeting peptide maturation > endomembrane system > gamma secretase complex (11)

Protein modification > targeting peptide maturation > endomembrane system > SPC endoplasmic signal peptidase complex (21):
- PH02Gene26674
- PH02Gene09290
- PH02Gene15630
- PH02Gene36610
- PH02Gene42211
- PH02Gene46445
- PH02Gene30318
- PH02Gene14384
- PH02Gene02155
- PH02Gene04152
- PH02Gene23247
- PH02Gene34774
- PH02Gene41095
- PH02Gene32940
- PH02Gene40698
- PH02Gene25586
- PH02Gene25867
- PH02Gene30700
- PH02Gene08378
- PH02Gene17022
- PH02Gene35294

Protein modification > targeting peptide maturation > endomembrane system > site-1 protease (S1P) (2):
PH02Gene17235, PH02Gene12686

Protein modification > targeting peptide maturation > endomembrane system > site-2 protease (S2P) (1):
PH02Gene14526

Protein modification > targeting peptide maturation > endomembrane system > signal peptidase (SPP) (16):
PH02Gene32826, PH02Gene36635, PH02Gene19490, PH02Gene10904, PH02Gene18866, PH02Gene34499, PH02Gene04911, PH02Gene06508, PH02Gene28595, PH02Gene05646, PH02Gene11387, PH02Gene16290, PH02Gene37640, PH02Gene35021, PH02Gene36628, PH02Gene38688

Protein modification > targeting peptide maturation > endomembrane system > gamma secretase complex (11):
- PH02Gene01100
- PH02Gene04865
- PH02Gene05416
- PH02Gene10475
- PH02Gene12204
- PH02Gene16010
- PH02Gene18062
- PH02Gene27021
- PH02Gene37530
- PH02Gene49841
- PH02Gene49997
